MapMan bin: Multi-process regulation > G-protein-dependent signalling > G-protein signalling regulator (RGS1)
Species: Tripterygium wilfordii
Database: MapMan bin assignment (PLAZA 5.0)
Identifier: 27.9.3
Parent bin: Multi-process regulation > G-protein-dependent signalling

Genes assigned to this bin (1):
- TWI36G1063
